A KEGG organism pathway
Organism: Helicobacter suis (Prokaryotes > Bacteria > Campylobacterota > Helicobacter)
Genes are placed on KEGG's reference pathway by orthology. The organism may not use every step.

Reaction sequence 1
1. Chorismate => 3-[(1-Carboxyvinyl)oxy]benzoate. Chorismate <=> 3-[(1-Carboxyvinyl)oxy]benzoate + H2O (R10666, EC 4.2.1.151). Catalysed by chorismate dehydratase: mqnA (NHP194022_05540).
2. 3-[(1-Carboxyvinyl)oxy]benzoate => 6-Amino-6-deoxyfutalosine. S-Adenosyl-L-methionine + 3-[(1-Carboxyvinyl)oxy]benzoate + H2O <=> 6-Amino-6-deoxyfutalosine + L-Methionine + HCO3- (R10667, EC 2.5.1.120). Catalysed by aminodeoxyfutalosine synthase: mqnE (NHP194022_16570).
3. 6-Amino-6-deoxyfutalosine => Dehypoxanthine futalosine. 6-Amino-6-deoxyfutalosine + H2O <=> Dehypoxanthine futalosine + Adenine (R10668, EC 3.2.2.30). Catalysed by adenosylhomocysteine/aminodeoxyfutalosine nucleosidase: mtnN (NHP194022_12380).
4. Dehypoxanthine futalosine => Cyclic dehypoxanthine futalosine. Dehypoxanthine futalosine + S-Adenosyl-L-methionine <=> Cyclic dehypoxanthine futalosine + 5'-Deoxyadenosine + L-Methionine (R08588, EC 1.21.98.1). Catalysed by cyclic dehypoxanthinyl futalosine synthase: NHP194022_16550.
5. Cyclic dehypoxanthine futalosine => 1,4-Dihydroxy-6-naphthoate. Cyclic dehypoxanthine futalosine <=> 1,4-Dihydroxy-6-naphthoate + Glycerone (R08589, EC 4.1.99.29). Catalysed by 5,8-dihydroxy-2-naphthoate synthase: NHP194022_04280.

Further reactions
- 4-Hydroxybenzoate + all-trans-Polyprenyl diphosphate => 4-Hydroxy-3-polyprenylbenzoate. all-trans-Polyprenyl diphosphate + 4-Hydroxybenzoate <=> 4-Hydroxy-3-polyprenylbenzoate + Diphosphate (R05000, EC 2.5.1.39). Catalysed by 4-hydroxybenzoate polyprenyltransferase: ubiA (NHP194022_02810).
- 2-Methoxy-6-all-trans-polyprenyl-1,4-benzoquinol => 5-Methoxy-2-methyl-3-(all-trans-polyprenyl)benzene-1,4-diol. S-Adenosyl-L-methionine + 2-Methoxy-6-all-trans-polyprenyl-1,4-benzoquinol <=> S-Adenosyl-L-homocysteine + 5-Methoxy-2-methyl-3-(all-trans-polyprenyl)benzene-1,4-diol (R09737, EC 2.1.1.201). Catalysed by demethylmenaquinone methyltransferase / 2-methoxy-6-polyprenyl-1,4-benzoquinol methylase: ubiE (NHP194022_10460).
- Demethylmenaquinol => Menaquinol. Demethylmenaquinol + S-Adenosyl-L-methionine <=> Menaquinol + S-Adenosyl-L-homocysteine (R09736, EC 2.1.1.163). Catalysed by demethylmenaquinone methyltransferase / 2-methoxy-6-polyprenyl-1,4-benzoquinol methylase: ubiE.
- 4-Hydroxy-3-polyprenylbenzoate => 2-Polyprenylphenol. 2-Polyprenylphenol + CO2 <=> 4-Hydroxy-3-polyprenylbenzoate (R04985, EC 4.1.1.98). Catalysed by 4-hydroxy-3-polyprenylbenzoate decarboxylase: ubiD (NHP194022_09010); flavin prenyltransferase: paaD (NHP194022_10400).
- 6-Amino-6-deoxyfutalosine => Futalosine. 6-Amino-6-deoxyfutalosine + H2O <=> Futalosine + Ammonia (R10695, EC 3.5.4.40). Catalysed by aminodeoxyfutalosine deaminase: add (NHP194022_14400).
- 2-Polyprenyl-6-methoxy-1,4-benzoquinone + S-Adenosyl-L-methionine <=> 2-Polyprenyl-3-methyl-6-methoxy-1,4-benzoquinone + S-Adenosyl-L-homocysteine (R08774). Catalysed by demethylmenaquinone methyltransferase / 2-methoxy-6-polyprenyl-1,4-benzoquinol methylase: ubiE.

Name of this pathway: Ubiquinone and other terpenoid-quinone biosynthesis - Helicobacter suis
KEGG pathway hsh00130
Class: Metabolism > Metabolism of cofactors and vitamins

Ubiquinone (UQ), also called coenzyme Q, and plastoquinone (PQ) are electron carriers in oxidative phosphorylation and photosynthesis, respectively. The quinoid nucleus of ubiquinone is derived from the shikimate pathway; 4-hydroxybenzoate is directly formed from chorismate in bacteria, while it can be formed from either chorismate or tyrosine in yeast. The following biosynthesis of terpenoid moiety involves reactions of prenylation, decarboxylation, and three hydroxylations alternating with three methylations. The order of these reactions are somewhat different between bacteria and yeast. Phylloquinone (vitamin K1), menaquinone (vitamin K2), and tocopherol (vitamin E) are fat-soluble vitamins. Phylloquinone is a compound present in all photosynthetic plants serving as a cofactor for photosystem I-mediated electron transport. Menaquinone is an obligatory component of the electron-transfer pathway in bacteria.

Modules complete in this genome
- Menaquinone biosynthesis, modified futalosine pathway (M00931)
